EMBL GEMs Gloeobacter kilaueensis JS1: Transport, Outer Membrane
Organism: Gloeobacter kilaueensis JS1
8 reactions and 2 genes.
The model file names no subsystems; reactions are grouped by the subsystem or pathway that their identifiers have in BiGG, VMH, KEGG or MetaCyc, so a group may be only a fragment of its pathway.

1. 3OXOADPt LPAREN ex RPAREN
   3-Oxoadipate [extracellular space] ⇌ 3-Oxoadipate [periplasm]

2. Catechol transport via diffusion  extracellular to periplasm
   Catechol [extracellular space] ⇌ Catechol [periplasm]

3. Cromate transport via diffusion (extracellular to periplasm)
   Chromate [extracellular space] ⇌ Chromate [periplasm]
   Genes: WP_023173615.1

4. Guanine transport via diffusion (extracellular to periplasm)
   Guanine [extracellular space] ⇌ Guanine [periplasm]
   Genes: WP_023173615.1

5. 4-hydroxyphenylacetate transport via diffusion (extracellular to periplasm)
   4-Hydroxyphenylacetate [extracellular space] ⇌ 4-Hydroxyphenylacetate [periplasm]
   Genes: WP_023174675.1

6. Oxalate:Formate antiporter (extracellular to periplasm)
   Oxalate [extracellular space] ⇌ Oxalate [periplasm]
   Genes: WP_023173615.1

7. Salmochelin S4 Fe III transport via ton system extracellular
   H+ [periplasm] + Salmochelin-S4-Fe-III [extracellular space] → H+ [cytosol] + Salmochelin-S4-Fe-III [periplasm]

8. Toluene  outer membrane porin transport
   Toluene [extracellular space] ⇌ Toluene [periplasm]
   Genes: WP_023173615.1